Multi-process regulation > calcium-dependent signalling > CBL-CIPK calcium sensor and kinase complex
Elaeis guineensis, MapMan bin assignment (PLAZA 5.0)

Identifier: 27.7.6
Parent bin: Multi-process regulation > calcium-dependent signalling
Child terms with annotated genes: Multi-process regulation > calcium-dependent signalling > CBL-CIPK calcium sensor and kinase complex > calcium sensor (CBL) (9); Multi-process regulation > calcium-dependent signalling > CBL-CIPK calcium sensor and kinase complex > CBL-dependent protein kinase (CIPK) (1)

Multi-process regulation > calcium-dependent signalling > CBL-CIPK calcium sensor and kinase complex > calcium sensor (CBL) (9):
p5.00_sc00002_p0143, p5.00_sc00019_p0018, p5.00_sc00023_p0183, p5.00_sc00028_p0062, p5.00_sc00068_p0031, p5.00_sc00087_p0029, p5.00_sc00092_p0038, p5.00_sc00116_p0038, p5.00_sc00166_p0051

Multi-process regulation > calcium-dependent signalling > CBL-CIPK calcium sensor and kinase complex > CBL-dependent protein kinase (CIPK) (1):
- p5.00_sc00016_p0051
